Translation factors in Shigella dysenteriae Sd197

Genome GCF_000012005.1 (Gammaproteobacteria); 12 of 21 orthologous groups present.

- SUI1, Translation initiation factor 1 (eIF-1/SUI1) (COG0023): SDY_RS06660 (WP_005023299.1, 108 aa)
- TufA, Translation elongation factor EF-Tu, a GTPase (COG0050): SDY_RS17240 (WP_000031783.1, 394 aa)
- Pth, Peptidyl-tRNA hydrolase (COG0193; EC 3.1.1.29): SDY_RS06160 (WP_000152942.1, 194 aa)
- PrfA, Protein chain release factor RF1 (COG0216): SDY_RS06195 (WP_000804726.1, 360 aa)
- Efp, Translation elongation factor P (EF-P)/translation initiation factor 5A (eIF-5A) (COG0231): SDY_RS04450 (WP_001136827.1, 190 aa), SDY_RS21680 (WP_000257278.1, 188 aa)
- Tsf, Translation elongation factor EF-Ts (COG0264): SDY_RS00915 (WP_000818114.1, 283 aa)
- InfC, Translation initiation factor IF-3 (COG0290): SDY_RS08900 (WP_001700733.1, 180 aa)
- FusA, Translation elongation factor EF-G, a GTPase (COG0480): SDY_RS17245 (WP_000124700.1, 704 aa)
- InfB, Translation initiation factor IF-2, a GTPase (COG0532): SDY_RS16475 (WP_000133057.1, 890 aa)
- PrfB, Protein chain release factor PrfB (COG1186): SDY_RS01035 (WP_000635559.1, 140 aa), SDY_RS15705 (WP_001701073.1, 365 aa)
- SelB, Selenocysteine-specific translation elongation factor SelB (COG3276): SDY_RS20765 (WP_000582419.1, 614 aa)
- PrfC, Peptide chain release factor RF-3 (COG4108): SDY_RS22945 (WP_000175940.1, 529 aa)
Not found in this genome: InfA (COG0361), SUI2 (COG1093), GCD2 (COG1184), eRF1 (COG1503), GCD7 (COG1601), TIF6 (COG1976), EFB1 (COG2092), TEF1 (COG5256), GCD11 (COG5257)
